5-phospho-alpha-D-ribose 1-diphosphate biosynthesis in Acetobacter aceti

Class: Metabolic intermediate biosynthesis. Proteins placed by automatic annotation (unreviewed entries).

Sub-pathway: 5-phospho-alpha-D-ribose 1-diphosphate from D-ribose 5-phosphate (route I)
Step 1 of 1: ribose-phosphate diphosphokinase (EC 2.7.6.1). Genes: prs (A0U92_00225, A0A1U9KCD8)
  D-ribose 5-phosphate + ATP = 5-phospho-alpha-D-ribose 1-diphosphate + AMP + H(+) [RHEA:15609]
